Organism: Chenopodium quinoa
Source: MapMan bin assignment (MapMan store resource 546)

Component LHCb1/2/3 (9):
aur62001880-ra, aur62009677-ra, aur62015046-ra, aur62015598-ra, aur62017505-ra, aur62022122-ra, aur62027587-ra, aur62029310-ra, aur62030254-ra

Component LHCb4 (4):
aur62007188-ra, aur62018815-ra, aur62032349-ra, aur62041844-ra

Component LHCb6 (2):
aur62027370-ra, aur62031289-ra

Component LHCq (1):
aur62035189-ra

MapMan bin: Photosynthesis > photophosphorylation > photosystem II > LHC-II complex
Identifier: 1.1.1.1
Parent bin: Photosynthesis > photophosphorylation > photosystem II
Child terms with annotated genes: Photosynthesis > photophosphorylation > photosystem II > LHC-II complex > component LHCb1/2/3 (9); Photosynthesis > photophosphorylation > photosystem II > LHC-II complex > component LHCb4 (4); Photosynthesis > photophosphorylation > photosystem II > LHC-II complex > component LHCb6 (2); Photosynthesis > photophosphorylation > photosystem II > LHC-II complex > component LHCq (1)
